Pathway: Hepatitis C - Pipistrellus kuhlii (Kuhl's pipistrelle)
KEGG pathway pkl05160
Organism: Pipistrellus kuhlii (Kuhl's pipistrelle) (Eukaryotes > Animals > Mammals > Chiroptera)
The steps and any description are KEGG's general ones. This genome's genes are matched to them by orthology.
Class: Human Diseases > Infectious disease: viral

## Interactions and regulation (reference wiring, genes placed by orthology)
* Key: -> activation, -| inhibition, => induced expression, =| repressed expression, --- binding, -+- dissociation, ..> indirect effect, -/- lost interaction, ... state change.
* 2-5A -> OAS3 group (OAS3, OAS2, 118703083 [OAS], 118725488 [OAS]); RNASEL
* RIGI -> MAVS
* MAVS -> CHUK/IKBKB/IKBKG (indirect effect)
* MAVS --- TRAF3
* TRAF3 -> the complex of TBK1 + IKBKE (indirect effect)
* the complex of TBK1 + IKBKE -> IRF3/IRF7 (phosphorylation)
* IRF3/IRF7 => IFNB1; IFNG; TNF; CXCL10
* CHUK/IKBKB/IKBKG phosphorylates NFKBIA
* NFKB1/RELA -+- NFKBIA
* NFKB1/RELA => TNF; CXCL10
* EIF2AK2 -> 118719273 [IFIT1]; EIF2S1
* EIF2AK2 -> CHUK/IKBKB/IKBKG (phosphorylation)
* 118719273 [IFIT1] -| EIF3E
* TLR3 -> TICAM1
* TICAM1 -> TRAF3; the complex of TRAF6 + RIPK1
* IFNB1 -> the complex of IFNAR1 + IFNAR2
* the complex of IFNAR1 + IFNAR2 --- JAK1/TYK2
* JAK1/TYK2 -> STAT1/STAT2 (phosphorylation)
* STAT1/STAT2 --- IRF9
* IRF9 => OAS3 group; EIF2AK2; 118719273 [IFIT1]; IRF7; MX2/MX1; RSAD2
* SOCS3 -| STAT1/STAT2
* EGF -> EGFR
* EGFR --- GRB2
* GRB2 --- SOS1/SOS2
* SOS1/SOS2 -> HRAS/KRAS/NRAS
* HRAS/KRAS/NRAS -> BRAF group (BRAF, RAF1, ARAF, 118731837 [RAF1])
* BRAF group -> MAP2K1/MAP2K2
* MAP2K1/MAP2K2 -> MAPK3/MAPK1 (phosphorylation)
* PIK3R1 group (PIK3R1, PIK3R2, PIK3CB, PIK3CA, PIK3CD, 118722550 [PIK3R1_2_3]) -> Phosphatidylinositol-3,4,5-trisphosphate
* Phosphatidylinositol-3,4,5-trisphosphate -> AKT2/AKT1/AKT3 (phosphorylation)
* AKT2/AKT1/AKT3 -| GSK3B; BAD; CDKN1A (phosphorylation)
* GSK3B -| CTNNB1
* PPP2R1A group (PPP2R1A, PPP2R1B, PPP2R2C, PPP2R2B, PPP2R2D, PPP2R2A, PPP2CA, PPP2CB) -| STAT1/STAT2 (indirect effect)
* PIAS1 -| STAT1/STAT2
* YWHAB group (YWHAB, YWHAQ, YWHAZ, YWHAE, YWHAG, YWHAH, 118721190 [YWHAB_Q_Z], 118712821 [YWHAG_H]) -| BRAF group
* TNF -> TNFRSF1A
* TRAF2 -> CHUK/IKBKB/IKBKG (indirect effect)
* CHUK/IKBKB/IKBKG -> NFKBIA
* TP53 => CDKN1A
* CDKN1A -| CDK2/CDK4/CDK6
* CDK2/CDK4/CDK6 -> RB1
* RB1 -+- E2F1/E2F2/E2F3
* PSME3 -> the complex of RXRA + NR1H3
* the complex of RXRA + NR1H3 => CCND1; CDK4; MYC
* the complex of RXRA + PPARA => CCND1; CDK4; MYC
* FASLG -> FAS
* FAS -> FADD
* FADD -> CASP8
* CASP8 -> BID; CASP3
* BID -> BAX; BAK1
* BAK1 -> 118717745 [CYC]/118727795 [CYC]
* 118717745 [CYC]/118727795 [CYC] -> CASP9
* CASP9 -> CASP3
* BAX -> 118717745 [CYC]/118727795 [CYC]
* CFLAR -| CASP8
* APAF1 --- CASP9

## Genes
* PIK3CB (118715291): phosphatidylinositol 4,5-bisphosphate 3-kinase catalytic subunit beta isoform isoform X1 [K00922; EC 2.7.1.153]
* PIK3CA (118722506): phosphatidylinositol 4,5-bisphosphate 3-kinase catalytic subunit alpha isoform isoform X1 [K00922; EC 2.7.1.153]
* PIK3CD (118731984): phosphatidylinositol 4,5-bisphosphate 3-kinase catalytic subunit delta isoform isoform X1 [K00922; EC 2.7.1.153]
* RNASEL (118721312): 2-5A-dependent ribonuclease isoform X1 [K01165]
* APAF1 (118729137): apoptotic protease-activating factor 1 isoform X1 [K02084]
* CDK4 (118730275): cyclin-dependent kinase 4 [K02089; EC 2.7.11.22]
* CDK6 (118714298): cyclin-dependent kinase 6 [K02091; EC 2.7.11.22]
* CTNNB1 (118715524): catenin beta-1 isoform X1 [K02105]
* BAD (118707283): bcl2-associated agonist of cell death [K02158]
* BAX (118712174): apoptosis regulator BAX isoform X1 [K02159]
* CASP3 (118729116): caspase-3 isoform X1 [K02187; EC 3.4.22.56]
* CDK2 (118728263): cyclin-dependent kinase 2 isoform X1 [K02206; EC 2.7.11.22]
* FADD (118713371): FAS-associated death domain protein [K02373]
* NFKB1 (118703354): nuclear factor NF-kappa-B p105 subunit isoform X1 [K02580]
* PIK3R1 (118703803): phosphatidylinositol 3-kinase regulatory subunit alpha isoform X1 [K02649]
* 118722550: phosphatidylinositol 3-kinase regulatory subunit gamma [K02649]
* PIK3R2 (118725879): phosphatidylinositol 3-kinase regulatory subunit beta isoform X1 [K02649]
* HRAS (118717957): GTPase HRas [K02833]
* RIPK1 (118724462): receptor-interacting serine/threonine-protein kinase 1 isoform X1 [K02861; EC 2.7.11.1]
* GSK3B (118724168): glycogen synthase kinase-3 beta isoform X1 [K03083; EC 2.7.11.26]
* SOS1 (118717255): son of sevenless homolog 1 isoform X1 [K03099]
* SOS2 (118718513): son of sevenless homolog 2 isoform X1 [K03099]
* TNF (118716986): tumor necrosis factor [K03156]
* TNFRSF1A (118728672): tumor necrosis factor receptor superfamily member 1A [K03158]
* TRAF2 (118707045): TNF receptor-associated factor 2 [K03173; EC 2.3.2.27]
* TRAF3 (118714100): TNF receptor-associated factor 3 isoform X1 [K03174]
* TRAF6 (118712509): TNF receptor-associated factor 6 [K03175; EC 2.3.2.27]
* EIF2S1 (118716512): eukaryotic translation initiation factor 2 subunit 1 [K03237]
* EIF3E (118718202): translation initiation factor 3 subunit E [K03250]
* PPP2R1A (118710227): serine/threonine-protein phosphatase 2A 65 kDa regulatory subunit A alpha isoform [K03456]
* PPP2R1B (118713302): serine/threonine-protein phosphatase 2A 65 kDa regulatory subunit A beta isoform isoform X1 [K03456]
* PPP2R2C (118709062): protein phosphatase 2, regulatory subunit B, gamma isoform X1 [K04354]
* PPP2R2B (118711873): serine/threonine-protein phosphatase 2A 55 kDa regulatory subunit B beta isoform isoform X1 [K04354]
* PPP2R2D (118719575): serine/threonine-protein phosphatase 2A 55 kDa regulatory subunit B delta isoform isoform X1 [K04354]
* PPP2R2A (118725910): serine/threonine-protein phosphatase 2A 55 kDa regulatory subunit B alpha isoform isoform X1 [K04354]
* EGF (118702736): pro-epidermal growth factor [K04357]
* EGFR (118727800): epidermal growth factor receptor [K04361; EC 2.7.10.1]
* GRB2 (118704441): growth factor receptor-bound protein 2 isoform X1 [K04364]
* BRAF (118713842): serine/threonine-protein kinase B-raf isoform X1 [K04365; EC 2.7.11.1]
* RAF1 (118715231): RAF proto-oncogene serine/threonine-protein kinase isoform X1 [K04366; EC 2.7.11.1]
* 118731837: LOW QUALITY PROTEIN: RAF proto-oncogene serine/threonine-protein kinase-like [K04366; EC 2.7.11.1]
* MAP2K1 (118719104): dual specificity mitogen-activated protein kinase kinase 1 isoform X1 [K04368; EC 2.7.12.2]
* MAP2K2 (118731359): dual specificity mitogen-activated protein kinase kinase 2 isoform X1 [K04369; EC 2.7.12.2]
* MAPK3 (118704886): mitogen-activated protein kinase 3 [K04371; EC 2.7.11.24]
* MAPK1 (118725266): mitogen-activated protein kinase 1 isoform X1 [K04371; EC 2.7.11.24]
* MYC (118718671): myc proto-oncogene protein [K04377]
* PPP2CA (118711891): serine/threonine-protein phosphatase 2A catalytic subunit alpha isoform [K04382; EC 3.1.3.16]
* PPP2CB (118730354): serine/threonine-protein phosphatase 2A catalytic subunit beta isoform isoform X1 [K04382; EC 3.1.3.16]
* FASLG (118721567): tumor necrosis factor ligand superfamily member 6 [K04389]
* FAS (118719270): tumor necrosis factor receptor superfamily member 6 [K04390]
* CASP8 (118709494): caspase-8 [K04398; EC 3.4.22.61]
* CASP9 (118724633): caspase-9 [K04399; EC 3.4.22.62]
* TP53 (118726809): cellular tumor antigen p53 [K04451]
* AKT2 (118702383): RAC-beta serine/threonine-protein kinase [K04456; EC 2.7.11.1]
* AKT1 (118714856): RAC-alpha serine/threonine-protein kinase isoform X1 [K04456; EC 2.7.11.1]
* AKT3 (118727672): RAC-gamma serine/threonine-protein kinase isoform X1 [K04456; EC 2.7.11.1]
* CHUK (118719404): inhibitor of nuclear factor kappa-B kinase subunit alpha isoform X1 [K04467; EC 2.7.11.10]
* CCND1 (118712764): G1/S-specific cyclin-D1 isoform X1 [K04503]
* IFNG (118729249): interferon gamma [K04687]
* STAT3 (118726602): signal transducer and activator of transcription 3 isoform X1 [K04692]
* IRF9 (118725866): LOW QUALITY PROTEIN: interferon regulatory factor 9 [K04693]
* SOCS3 (118704555): suppressor of cytokine signaling 3 [K04696]
* PIAS1 (118718876): E3 SUMO-protein ligase PIAS1 isoform X1 [K04706; EC 2.3.2.-]
* CFLAR (118708993): CASP8 and FADD-like apoptosis regulator isoform X1 [K04724]
* BID (118728790): BH3-interacting domain death agonist isoform X1 [K04726]
* NFKBIA (118726764): NF-kappa-B inhibitor alpha [K04734]
* RELA (118706879): transcription factor p65 isoform X1 [K04735]
* IFNAR1 (118716063): interferon alpha/beta receptor 1 [K05130]
* IFNAR2 (118716053): interferon alpha/beta receptor 2 [K05131]
* TLR3 (118730097): toll-like receptor 3 [K05401]
* TBK1 (118730716): serine/threonine-protein kinase TBK1 isoform X1 [K05410; EC 2.7.11.10]
* IRF3 (118712200): interferon regulatory factor 3 isoform X1 [K05411]
* IFNB1 (118716770): interferon beta [K05415]
* TICAM1 (118731340): TIR domain-containing adapter molecule 1 [K05842]
* CLDN4 (118703137): claudin [K06087]
* CLDN6 (118703174): claudin [K06087]
* CLDN9 (118703179): claudin [K06087]
* CLDN15 (118703390): claudin [K06087]
* CLDN3 (118703821): claudin [K06087]
* CLDN20 (118705299): claudin [K06087]
* CLDN34 (118708942): claudin [K06087]
* 118714115: claudin [K06087]
* CLDN12 (118714321): claudin [K06087]
* CLDN18 (118715302): claudin [K06087]
* CLDN17 (118716026): claudin [K06087]
* CLDN8 (118716027): claudin [K06087]
* 118720139: claudin [K06087]
* 118720140: claudin [K06087]
* CLDN1 (118722782): claudin [K06087]
* CLDN14 (118723404): claudin [K06087]
* CLDN16 (118724105): claudin [K06087]
* CLDN11 (118724163): claudin [K06087]
* CLDN19 (118724646): claudin [K06087]
* CLDN5 (118725593): claudin [K06087]
* CLDN7 (118726940): claudin [K06087]
* CLDN10 (118729086): claudin [K06087]
* 118729732: claudin [K06087]
* 118729733: claudin [K06087]
* CLDN23 (118730157): claudin [K06087]
* CLDN2 (118731862): claudin [K06087]
* OCLN (118702652): occludin [K06088]
* CD81 (118713977): CD81 antigen [K06508]
* RB1 (118728588): retinoblastoma-associated protein isoform X1 [K06618]
* E2F3 (118724618): transcription factor E2F3 isoform X1 [K06620]
* CDKN1A (118705573): cyclin-dependent kinase inhibitor 1 [K06625]
* YWHAE (118702584): 14-3-3 protein epsilon [K06630]
* PSME3 (118726438): proteasome activator subunit 3 (PA28 gamma) [K06698]
* IKBKB (118728482): inhibitor of nuclear factor kappa-B kinase subunit beta isoform X1 [K07209; EC 2.7.11.10]
* IKBKG (118706407): NF-kappa-B essential modulator isoform X1 [K07210]
* IKBKE (118721500): inhibitor of nuclear factor kappa-B kinase subunit epsilon isoform X1 [K07211; EC 2.7.11.10]
* PPARA (118708781): peroxisome proliferator-activated receptor alpha [K07294]
* KRAS (118730853): GTPase KRas isoform X1 [K07827]
* NRAS (118727253): GTPase NRas [K07828]
* RXRA (118707032): retinoic acid receptor RXR-alpha [K08524]
* NR1H3 (118713532): oxysterols receptor LXR-alpha isoform X1 [K08536]
* 118717745: cytochrome c-like [K08738]
* 118727795: cytochrome c [K08738]
* ARAF (118731760): serine/threonine-protein kinase A-Raf [K08845; EC 2.7.11.1]
* E2F2 (118722322): transcription factor E2F2 isoform X1 [K09389]
* IRF7 (118717964): LOW QUALITY PROTEIN: interferon regulatory factor 7 [K09447]
* JAK1 (118724308): tyrosine-protein kinase JAK1 isoform X1 [K11217; EC 2.7.10.2]
* TYK2 (118731195): non-receptor tyrosine-protein kinase TYK2 isoform X1 [K11219; EC 2.7.10.2]
* STAT1 (118709492): signal transducer and activator of transcription 1-alpha/beta isoform X1 [K11220]
* STAT2 (118729130): signal transducer and activator of transcription 2 isoform X1 [K11221]
* LDLR (118731453): low-density lipoprotein receptor [K12473]
* RIGI (118716422): antiviral innate immune response receptor RIG-I isoform X1 [K12646; EC 5.6.2.6]
* MAVS (118707494): mitochondrial antiviral-signaling protein [K12648]
* CXCL10 (118705071): C-X-C motif chemokine 10 [K12671]
* SCARB1 (118710479): scavenger receptor class B member 1 [K13885]
* BAK1 (118705679): bcl-2 homologous antagonist/killer [K14021]
* 118703083: 2'-5'-oligoadenylate synthase 1-like isoform X1 [K14216; EC 2.7.7.84]
* OAS3 (118719718): 2'-5'-oligoadenylate synthase 3 [K14216; EC 2.7.7.84]
* OAS2 (118719719): 2'-5'-oligoadenylate synthase 2 [K14216; EC 2.7.7.84]
* 118725488: 2'-5'-oligoadenylate synthase 1-like [K14216; EC 2.7.7.84]
* 118719273: interferon-induced protein with tetratricopeptide repeats 1 [K14217]
* MX2 (118723199): interferon-induced GTP-binding protein Mx2 [K14754]
* MX1 (118723200): interferon-induced GTP-binding protein Mx1 [K14754]
* RSAD2 (118714851): radical S-adenosyl methionine domain-containing protein 2 [K15045]
* EIF2AK2 (118717741): interferon-induced, double-stranded RNA-activated protein kinase [K16195; EC 2.7.11.1]
* YWHAB (118707573): 14-3-3 protein beta/theta/zeta [K16197]
* YWHAQ (118715937): 14-3-3 protein beta/theta/zeta [K16197]
* YWHAZ (118718161): 14-3-3 protein beta/theta/zeta [K16197]
* 118721190: 14-3-3 protein beta/theta/zeta [K16197]
* YWHAG (118702902): 14-3-3 protein gamma/eta [K16198]
* 118712821: 14-3-3 protein gamma/eta [K16198]
* YWHAH (118725249): 14-3-3 protein gamma/eta [K16198]
* E2F1 (118707945): transcription factor E2F1 [K17454]
